Metabolic network rhea_STAA8 of Staphylococcus aureus (strain NCTC 8325 / PS 47): one group of reactions.

- adenosylhomocysteine nucleosidase: S-adenosyl-L-homocysteine + H2O <=> S-(5-deoxy-D-ribos-5-yl)-L-homocysteine + adenine [generic compartment 1]. Genes: SAOUHSC_01702
- 6-phospho-beta-galactosidase: alpha-D-galactose 6-phosphate + an alcohol <=> a 6-phospho-beta-D-galactoside + H2O [generic compartment 1]. Genes: SAOUHSC_02449
- adenosylhomocysteine nucleosidase: S-methyl-5'-thioadenosine + H2O <=> adenine + 5-(methylsulfanyl)-D-ribose [generic compartment 1]. Genes: SAOUHSC_01702
- adenosylhomocysteine nucleosidase: 5'-deoxyadenosine + H2O <=> 5-deoxy-D-ribose + adenine [generic compartment 1]. Genes: SAOUHSC_01702
- mannosyl-glycoprotein endo-beta-N-acetylglucosaminidase: N(4)-(N-acetyl-beta-D-glucosaminyl)-L-asparaginyl-[protein] + an oligosaccharide-(1->3)-[oligosaccharide-(1->6)]-beta-D-Man-(1->4)-D-GlcNAc <=> an N(4)-(oligosaccharide-(1->3)-[oligosaccharide-(1->6)]-beta-D-Man-(1->4)-beta-D-GlcNAc-(1->4)-alpha-D-GlcNAc)-L-asparaginyl-[protein] + H2O [generic compartment 1]. Genes: SAOUHSC_00994

Group: Hydrolases: glycosylases (EC 3.2)
